Organism: Klenkia taihuensis. Proteins placed by automatic annotation (unreviewed entries).

Sub-pathway: alpha-ribazole from 5,6-dimethylbenzimidazole
Step 1 of 2: nicotinate-nucleotide--dimethylbenzimidazole phosphoribosyltransferase (EC 2.4.2.21). Genes: cobT (SAMN05661030_2083, A0A1I1NDF5)
  5,6-dimethylbenzimidazole + nicotinate beta-D-ribonucleotide = alpha-ribazole 5'-phosphate + nicotinate + H(+) [RHEA:11196]

Pathway: alpha-ribazole biosynthesis (nucleoside biosynthesis) in Klenkia taihuensis.
